multinucleated neurons, anhydramnios, renal dysplasia, cerebellar hypoplasia and hydranencephaly
Mus musculus, Rat Genome Database disease ontology annotations

A syndrome that is characterized by severe hydranencephaly with almost complete absence of the cerebral hemispheres, which are replaced by fluid, relative preservation of the posterior fossa structures, and renal dysplasia or agenesis and has material basis in autosomal recessive homozygous mutation in the CEP55 gene on chromosome 10q23.

Identifier: DOID:0080327
Synonyms: hydranencephaly with renal aplasia-dysplasia; MARCH; MULTINUCLEATED NEURONS-ANHYDRAMNIOS-RENAL DYSPLASIA-CEREBELLAR HYPOPLASIA-HYDRANENCEPHALY SYNDROME
Parent terms: is a autosomal recessive disease; is a syndrome; is a hydranencephaly; is a kidney disease
Evidence codes: ISO sequence orthology

Genes annotated directly (1):
- Cep55 (centrosomal protein 55): ISO from OMIM; ISO from ClinVar PMID:25741868
